Organism: Malus domestica
Source: MapMan bin assignment (PLAZA 5.0)

Genes assigned to this bin (2):
- MD17G1116800
- MD09G1126500

MapMan bin: Protein modification > glycosylation > N-linked glycosylation > complex N-glycan maturation > N-acetylglucosaminyltransferase (GnT-II)
Identifier: 18.1.1.6.6
Parent bin: Protein modification > glycosylation > N-linked glycosylation > complex N-glycan maturation
